Organism: Ferrimonas sediminum. Proteins placed by automatic annotation (unreviewed entries).

Member: UDP-N-acetylglucosamine--undecaprenyl-phosphate N-acetylglucosaminephosphotransferase (EC 2.7.8.33). Genes: wecA (SAMN04488540_11885, A0A1G8YZM7)
  di-trans,octa-cis-undecaprenyl phosphate + UDP-N-acetyl-alpha-D-glucosamine = N-acetyl-alpha-D-glucosaminyl-di-trans,octa-cis-undecaprenyl diphosphate + UMP [RHEA:28090]

Pathway: LPS O-antigen biosynthesis (bacterial outer membrane biogenesis) in Ferrimonas sediminum.
